Hormone signaling, transport, and metabolism

Organism: Malus domestica
Source: Plant Reactome R-MDO-2744341

Inferred computationally, by protein orthology, from the curated rice pathway; names of forms and residue numbers follow that pathway's proteins.

Parent pathway: Metabolism and regulation
Contains the pathways:
- Strigolactone biosynthesis (followed by: Strigolactone signaling)
- Strigolactone signaling
- IAA biosynthesis I
- IAA biosynthesis II
- IAA biosynthesis VI (via indole-3-acetamide)
- Brassinosteroid biosynthesis II
- Trans-zeatin biosynthesis
- Cytokinins 7-N-glucoside biosynthesis
- Cytokinins 9-N-glucoside biosynthesis
- Cytokinins-O-glucoside biosynthesis
- Jasmonic acid biosynthesis
- Jasmonic acid signaling
- GA12 biosynthesis
- Gibberellin biosynthesis I (non C-3, non C-13 hydroxylation)
- Gibberellin biosynthesis II (early C-3 hydroxylation)
- Gibberellin biosynthesis III (early C-13 hydroxylation)
- ABA biosynthesis and mediated signaling
- Abscisic acid homeostasis
- Ethylene biosynthesis and signaling
- Brassinosteroid signaling
- Gibberellin signaling
- Salicylic acid signaling
- Auxin signalling
- Auxin transport

Members (sub-pathways included) (397): AHS, ARF3, ARF4, AUX/IAA7.1, BHLH10, BZIP19, GID1a, GID1b, GID1c, GID1d, IAA11, IAA24, IAA4, KOA1, LOC103400890, LOC103400952, LOC103401608, LOC103401766, LOC103401783, LOC103401869, LOC103401960, LOC103402284, LOC103402598, LOC103402956, LOC103403054, LOC103403116, LOC103403117, LOC103403380, LOC103403449, LOC103403450, LOC103403455, LOC103403478, LOC103403711, LOC103404145, LOC103404713, LOC103404960, LOC103405045, LOC103405139, LOC103405902, LOC103406365, LOC103406406, LOC103406787, LOC103407224, LOC103407417, LOC103407461, LOC103407751, LOC103407813, LOC103408235, LOC103408877, LOC103409132, LOC103410084, LOC103410573, LOC103410658, LOC103410939, LOC103411240, LOC103411280, LOC103411305, LOC103411497, LOC103411528, LOC103411653, LOC103411777, LOC103412128, LOC103412136, LOC103412723, LOC103412906, LOC103413018, LOC103414273, LOC103414783, LOC103415097, LOC103415224, LOC103415247, LOC103415254, LOC103415390, LOC103415406, LOC103415461, LOC103415544, LOC103418689, LOC103419284, LOC103419376, LOC103419415, LOC103420869, LOC103421031, LOC103421599, LOC103422177, LOC103422932, LOC103423044, LOC103424105, LOC103425095, LOC103425705, LOC103425929, LOC103425939, LOC103426242, LOC103426424, LOC103426434, LOC103426468, LOC103426898, LOC103427638, LOC103427770, LOC103427840, LOC103428059, LOC103428091, LOC103428733, LOC103429056, LOC103430113, LOC103431225, LOC103431286, LOC103431531, LOC103431771, LOC103431826, LOC103432099, LOC103432494, LOC103432833, LOC103433022, LOC103433893, LOC103434343, LOC103434344, LOC103434391, LOC103434461, LOC103434797, LOC103435153, LOC103435227, LOC103435388, LOC103435436, LOC103435680, LOC103435725, LOC103435765, LOC103436029, LOC103436065, LOC103436668, LOC103436681, LOC103437379, LOC103437421, LOC103437483, LOC103437690, LOC103437767, LOC103437777, LOC103438111, LOC103438273, LOC103438321, LOC103438606, LOC103439317, LOC103440004, LOC103440203, LOC103440285, LOC103440426, LOC103440434, LOC103440513, LOC103440783, LOC103441305, LOC103441571, LOC103441598, LOC103442002, LOC103442010, LOC103442093, LOC103442169, LOC103442329, LOC103442522, LOC103443715, LOC103443865, LOC103443962, LOC103444079, LOC103444222, LOC103444810, LOC103445156, LOC103445255, LOC103445724, LOC103446051, LOC103446404, LOC103446473, LOC103446591, LOC103447007, LOC103447363, LOC103447384, LOC103447497, LOC103447596, LOC103448115, LOC103448183, LOC103448461, LOC103448795, LOC103448968, LOC103449087, LOC103449113, LOC103449655, LOC103449803, LOC103449872, LOC103450052, LOC103450396, LOC103450427, LOC103450883, LOC103451141, LOC103451341, LOC103451436, LOC103451495, LOC103451514, LOC103451597, LOC103451899, LOC103452092, LOC103452560, LOC103452826, LOC103452851, LOC103453259, LOC103453345, LOC103453536, LOC103453547, LOC103454268, LOC103454647, LOC103454892, LOC103455096, LOC103455193, LOC103455264, LOC103455451, LOC103455629, LOC103455661, LOC103456042, LOC103456153, LOC108173539, LOC114819105, LOC114819144, LOC114820117, LOC114820341, LOC114820519, LOC114820666, LOC114820749, LOC114820967, LOC114821022, LOC114821175, LOC114821340, LOC114821912, LOC114821933, LOC114821936, LOC114822349, LOC114822542, LOC114823880, LOC114823881, LOC114824505, LOC114824768, LOC114824905, LOC114824973, LOC114825669, LOC114825931, LOC114826111, LOC114826446, LOC114826596, LOC114826978, LOC114827581, LOX2b, LOX5a, MD01G0113500, MD01G0114800, MD01G0118500, MD01G0190900, MD02G0041700, MD02G0047800, MD02G0060300, MD02G0061700, MD02G0075100, MD02G0097100, MD02G0121900, MD02G0143100, MD02G0163400, MD02G0245000, MD02G0264900, MD02G0265200, MD03G0054500, MD03G0067400, MD03G0067700, MD03G0099400, MD03G0124800, MD03G0132800, MD03G0173400, MD03G0210300, MD03G0224400, MD04G0000200, MD04G0052600, MD04G0065000, MD04G0142800, MD04G0167300, MD04G0169000, MD04G0172500, MD04G0186100, MD04G0193700, MD05G0077500, MD05G0173700, MD05G0188400, MD05G0239700, MD05G0260400, MD05G0285700, MD06G0015900, MD06G0023500, MD06G0028500, MD06G0043600, MD06G0054300, MD06G0079800, MD06G0147200, MD06G0149400, MD06G0155200, MD06G0170500, MD07G0002600, MD07G0025600, MD07G0036500, MD07G0066800, MD07G0077900, MD07G0085900, MD07G0086500, MD07G0119700, MD07G0162700, MD07G0172700, MD07G0172800, MD07G0172900, MD07G0173000, MD07G0173400, MD07G0247700, MD08G0033800, MD08G0034000, MD08G0055100, MD08G0066200, MD08G0102400, MD08G0108500, MD08G0118600, MD08G0128100, MD08G0134600, MD08G0206500, MD09G0167400, MD09G0249900, MD10G0111200, MD10G0153900, MD10G0177400, MD10G0199800, MD10G0214900, MD10G0215100, MD10G0218700, MD10G0220300, MD10G0265800, MD10G0267600, MD10G0280000, MD11G0049200, MD11G0071700, MD11G0135700, MD11G0144200, MD11G0144400, MD11G0225000, MD11G0242600, MD12G0056600, MD12G0064100, MD12G0084300, MD12G0093300, MD12G0142500, MD12G0142600, MD12G0143000, MD12G0160300, MD12G0188900, MD12G0202600, MD12G0205500, MD13G0011700, MD13G0011800, MD13G0085600, MD13G0097600, MD13G0179900, MD13G0187400, MD13G0205700, MD14G0065900, MD14G0103400, MD14G0161500, MD15G0049800, MD15G0054700, MD15G0055400, MD15G0091900, MD15G0112900, MD15G0119500, MD15G0162200, MD15G0167900, MD15G0170800, MD15G0177500, MD15G0185100, MD15G0242700, MD16G0008800, MD16G0027500, MD16G0054000, MD16G0168900, MD16G0185000, MD16G0196400, MD16G0205900, MD16G0231700, MD17G0053000, MD17G0091000, MD17G0114900, MD17G0117000, MD17G0146000, MD17G0227700, MD17G0239800, MdACS3b, MdERF2, PIN10, PIN7, TDC3, WRKY26, WRKY98